Aromatic Compounds Degradation, B Ketoadipate pathway in Cucumibacter marinus DSM 18995
Subsystem of EMBL GEMs Cucumibacter marinus DSM 18995, a genome-scale metabolic model of Cucumibacter marinus DSM 18995. It holds 7 reactions and 10 genes.
The model file names no subsystems; reactions are grouped by the subsystem or pathway that their identifiers have in BiGG, VMH, KEGG or MetaCyc, so a group may be only a fragment of its pathway.

reaction | equation | compartment | EC | gene rule | PMID
4 hydroxybenzoate NADPHoxygen oxidoreductase  3 hydroxylating | 4-Hydroxybenzoate + H+ + Nicotinamide adenine dinucleotide phosphate - reduced + O2 -> H2O + Nicotinamide adenine dinucleotide phosphate + 3,4-Dihydroxybenzoate | cytosol | 1.14.13.33 | WP_029041705.1 | -
Protocatechuate 3 4 dioxygenase | O2 + 3,4-Dihydroxybenzoate -> 2 H+ + Cis,cis-Butadiene-1,2,4-tricarboxylate | cytosol | 1.13.11.3 | WP_029042703.1 and WP_029042704.1 | -
MUCCY kt | H+ + Cis,cis-Butadiene-1,2,4-tricarboxylate -> 4-Carboxymuconolactone | cytosol | 5.5.1.2 | WP_029042708.1 | -
4CMLCL kt | H+ + 4-Carboxymuconolactone -> CO2 + 5-Oxo-4,5-dihydrofuran-2-acetate | cytosol | 4.1.1.44 | WP_029042702.1 | -
3-oxoadipate enol-lactone hydrolase | H2O + 5-Oxo-4,5-dihydrofuran-2-acetate -> H+ + 3-Oxoadipate | cytosol | 3.1.1.24 | WP_029042701.1 or WP_051332715.1 | -
3-oxoadipate CoA-transferase | Succinyl-CoA + 3-Oxoadipate -> 3-Oxoadipyl-CoA + Succinate | cytosol | 2.8.3.6 | WP_029039967.1 and WP_029039968.1 | -
VanillinNAD oxidoreductase | H2O + Nicotinamide adenine dinucleotide + Vanillin -> 2 H+ + Nicotinamide adenine dinucleotide - reduced + Vanillate | cytosol | 1.2.1.67 | WP_029042104.1 | -